Gluconeogenesis in Elsinoe australis

Class: Carbohydrate biosynthesis. Proteins placed by automatic annotation (unreviewed entries).

Member: triose-phosphate isomerase (EC 5.3.1.1). Genes: B9Z65_8394 (A0A2P7YDL9), B9Z65_213 (A0A2P7Z7P2)
  D-glyceraldehyde 3-phosphate = dihydroxyacetone phosphate [RHEA:18585]
Member: phosphoenolpyruvate carboxykinase (ATP) (EC 4.1.1.49). Genes: B9Z65_8601 (A0A2P7YE80)
  oxaloacetate + ATP = phosphoenolpyruvate + ADP + CO2 [RHEA:18617]
Member: pyruvate carboxylase (EC 6.4.1.1). Genes: B9Z65_9112 (A0A2P8ABR7)
  hydrogencarbonate + pyruvate + ATP = oxaloacetate + ADP + phosphate + H(+) [RHEA:20844]
